Pentose phosphate pathway in Lachnospiraceae nov ERR1022342
Subsystem of AGORA2 Lachnospiraceae nov ERR1022342, a genome-scale metabolic model of Lachnospiraceae nov ERR1022342, version 2.01. It holds 17 reactions and 22 genes.
Reactions are grouped by the subsystem they have in other AGORA2 strains.

reaction | equation | compartment | EC | gene rule | PMID
DRBK: Deoxyribokinase | ATP + 2-deoxy-D-ribose => 2-deoxy-D-ribose 5-phosphate(2-) + ADP + proton | cytoplasm | 2.7.1.15 | ERR1022342.contigs.RAST.CDS.427 or ERR1022342.contigs.RAST.CDS.426 | -
DRPAr: 2-Deoxy-D-ribose-5-phosphate acetaldehyde-lyase | 2-deoxy-D-ribose 5-phosphate(2-) <=> Acetaldehyde + Glyceraldehyde 3-phosphate | cytoplasm | 4.1.2.4 | ERR1022342.contigs.RAST.CDS.2563 | -
EDA_R: 2-dehydro-3-deoxy-D-gluconate-6-phosphate | 2-Dehydro-3-deoxy-D-gluconate 6-phosphate <=> Glyceraldehyde 3-phosphate + Pyruvate | cytoplasm | 4.1.2.14 | (ERR1022342.contigs.RAST.CDS.2756 or ERR1022342.contigs.RAST.CDS.2778) and (ERR1022342.contigs.RAST.CDS.2778 or ERR1022342.contigs.RAST.CDS.2756) | -
TKT1: Transketolase | alpha-D-Ribose 5-phosphate + D-xylulose 5-phosphate(2-) <=> Glyceraldehyde 3-phosphate + Sedoheptulose 7-phosphate | cytoplasm | 2.2.1.1 | ERR1022342.contigs.RAST.CDS.893 or ERR1022342.contigs.RAST.CDS.892 | -
TKT2: Transketolase | D-Erythrose 4-phosphate + D-xylulose 5-phosphate(2-) <=> D-Fructose 6-phosphate + Glyceraldehyde 3-phosphate | cytoplasm | 2.2.1.1 | ERR1022342.contigs.RAST.CDS.893 or ERR1022342.contigs.RAST.CDS.892 | -
PFK_3: ATPSedoheptulose 7-phosphate 1-phosphotransferase | ATP + Sedoheptulose 7-phosphate => ADP + proton + Sedoheptulose 1,7-bisphosphate | cytoplasm | 2.7.1.11 | ERR1022342.contigs.RAST.CDS.2260 or ERR1022342.contigs.RAST.CDS.445 | -
FBA3: Sedoheptulose 1,7-bisphosphate D-glyceraldehyde-3-phosphate-lyase | Sedoheptulose 1,7-bisphosphate <=> Dihydroxyacetone phosphate + D-Erythrose 4-phosphate | cytoplasm | 4.1.2.13 | ERR1022342.contigs.RAST.CDS.565 | -
r0570: 2-Deoxy-D-Ribose 1-Phosphate 1, 5-Phosphomutase Ec:5.4.2.7 | 2-Deoxy-D-ribose 1-phosphate <=> 2-deoxy-D-ribose 5-phosphate(2-) | cytoplasm | 5.4.2.7 | ERR1022342.contigs.RAST.CDS.2527 | -
PGL: 6-Phosphogluconolactonase | 6-phospho-D-glucono-1,5-lactone + Water => 6-Phospho-D-gluconate + proton | cytoplasm | 3.1.1.31 | ERR1022342.contigs.RAST.CDS.2894 or ERR1022342.contigs.RAST.CDS.2761 or ERR1022342.contigs.RAST.CDS.2764 | -
PPM: Phosphopentomutase | alpha-D-Ribose 1-phosphate <=> alpha-D-Ribose 5-phosphate | cytoplasm | 5.4.2.-, 5.4.2.2, 5.4.2.7 | ERR1022342.contigs.RAST.CDS.2527 | -
PRPPS: Phosphoribosylpyrophosphate Synthetase | ATP + alpha-D-Ribose 5-phosphate <=> AMP + proton + 5-Phospho-alpha-D-ribose 1-diphosphate | cytoplasm | 2.7.6.1 | ERR1022342.contigs.RAST.CDS.3070 or ERR1022342.contigs.RAST.CDS.418 | -
RPI: Ribose-5-Phosphate Isomerase | alpha-D-Ribose 5-phosphate <=> D-ribulose 5-phosphate(2-) | cytoplasm | 5.3.1.6 | ERR1022342.contigs.RAST.CDS.2710 or ERR1022342.contigs.RAST.CDS.1921 | -
RPE: Ribulose 5-Phosphate 3-Epimerase | D-ribulose 5-phosphate(2-) <=> D-xylulose 5-phosphate(2-) | cytoplasm | 5.1.3.1 | ERR1022342.contigs.RAST.CDS.894 | -
RBK: Ribokinase | ATP + D-ribose => ADP + proton + alpha-D-Ribose 5-phosphate | cytoplasm | 2.7.1.15 | ERR1022342.contigs.RAST.CDS.426 or ERR1022342.contigs.RAST.CDS.427 | -
RBK_D: D-Ribulokinase | ATP + D-ribulose => ADP + proton + D-ribulose 5-phosphate(2-) | cytoplasm | 2.7.1.47 | ERR1022342.contigs.RAST.CDS.987 or ERR1022342.contigs.RAST.CDS.2249 | -
RBK_L1: L-ribulokinase (L-ribulose) | ATP + L-Ribulose => ADP + proton + L-Ribulose 5-phosphate | cytoplasm | 2.7.1.16 | ERR1022342.contigs.RAST.CDS.2249 or ERR1022342.contigs.RAST.CDS.987 | -
XYLK: Xylulokinase | ATP + D-xylulose => ADP + proton + D-xylulose 5-phosphate(2-) | cytoplasm | 2.7.1.17 | ERR1022342.contigs.RAST.CDS.523 | -

Genes: ERR1022342.contigs.RAST.CDS.427, ERR1022342.contigs.RAST.CDS.426, ERR1022342.contigs.RAST.CDS.2563, ERR1022342.contigs.RAST.CDS.2756, ERR1022342.contigs.RAST.CDS.2778, ERR1022342.contigs.RAST.CDS.565, ERR1022342.contigs.RAST.CDS.2260, ERR1022342.contigs.RAST.CDS.445, ERR1022342.contigs.RAST.CDS.2894, ERR1022342.contigs.RAST.CDS.2761, ERR1022342.contigs.RAST.CDS.2764, ERR1022342.contigs.RAST.CDS.2527, ERR1022342.contigs.RAST.CDS.3070, ERR1022342.contigs.RAST.CDS.418, ERR1022342.contigs.RAST.CDS.987, ERR1022342.contigs.RAST.CDS.2249, ERR1022342.contigs.RAST.CDS.894, ERR1022342.contigs.RAST.CDS.2710, ERR1022342.contigs.RAST.CDS.1921, ERR1022342.contigs.RAST.CDS.893, ERR1022342.contigs.RAST.CDS.892, ERR1022342.contigs.RAST.CDS.523